UMP biosynthesis via de novo pathway in Massilia eburnea

Class: Pyrimidine metabolism. Proteins placed by automatic annotation (unreviewed entries).

Sub-pathway: (S)-dihydroorotate from bicarbonate
Step 1 of 3: carbamoyl-phosphate synthase (glutamine-hydrolyzing) (EC 6.3.5.5); glutaminase (EC 3.5.1.2). Genes: carA (GM658_00350, A0A6L6QB58), carA (GM658_25925, A0A6L6QNQ6)
  hydrogencarbonate + L-glutamine + 2 ATP + H2O = carbamoyl phosphate + L-glutamate + 2 ADP + phosphate + 2 H(+) [RHEA:18633]
  L-glutamine + H2O = L-glutamate + NH4(+) [RHEA:15889]
Step 1 of 3: carbamoyl-phosphate synthase (glutamine-hydrolyzing) (EC 6.3.5.5); carbamoyl-phosphate synthase (ammonia) (EC 6.3.4.16). Genes: carB (GM658_00345, A0A6L6QB68), carB (GM658_25930, A0A6L6QNX1)
  hydrogencarbonate + L-glutamine + 2 ATP + H2O = carbamoyl phosphate + L-glutamate + 2 ADP + phosphate + 2 H(+) [RHEA:18633]
  hydrogencarbonate + NH4(+) + 2 ATP = carbamoyl phosphate + 2 ADP + phosphate + 2 H(+) [RHEA:18029]
Step 2 of 3: aspartate carbamoyltransferase (EC 2.1.3.2). Genes: pyrB (GM658_06925, A0A6L6QDR3)
  carbamoyl phosphate + L-aspartate = N-carbamoyl-L-aspartate + phosphate + H(+) [RHEA:20013]
Step 3 of 3: dihydroorotase (EC 3.5.2.3). Genes: pyrC (GM658_17030, A0A6L6QL42)
  (S)-dihydroorotate + H2O = N-carbamoyl-L-aspartate + H(+) [RHEA:24296]

Sub-pathway: orotate from (S)-dihydroorotate (quinone route)
Step 1 of 1: dihydroorotate dehydrogenase (quinone) (EC 1.3.5.2). Genes: pyrD (GM658_10230, A0A6L6QFI3)
  (S)-dihydroorotate + a quinone = orotate + a quinol [RHEA:30187]

Sub-pathway: UMP from orotate
Step 1 of 2: orotate phosphoribosyltransferase (EC 2.4.2.10). Genes: pyrE (GM658_16775, A0A6L6QIP8)
  orotidine 5'-phosphate + diphosphate = orotate + 5-phospho-alpha-D-ribose 1-diphosphate [RHEA:10380]
Step 2 of 2: orotidine-5'-phosphate decarboxylase (EC 4.1.1.23). Genes: pyrF (GM658_20635, A0A6L6QKM1)
  orotidine 5'-phosphate + H(+) = UMP + CO2 [RHEA:11596]
